L-histidine biosynthesis in Agromyces agglutinans

Class: Amino-acid biosynthesis. Proteins placed by automatic annotation (unreviewed entries).

Sub-pathway: L-histidine from 5-phospho-alpha-D-ribose 1-diphosphate
Step 1 of 9: ATP phosphoribosyltransferase (EC 2.4.2.17). Genes: hisG (GE115_01395, A0A6I2EZH7)
  1-(5-phospho-beta-D-ribosyl)-ATP + diphosphate = 5-phospho-alpha-D-ribose 1-diphosphate + ATP [RHEA:18473]
Step 2 of 9: phosphoribosyl-ATP diphosphatase (EC 3.6.1.31). Genes: hisE (GE115_01400, A0A6I2F824)
  1-(5-phospho-beta-D-ribosyl)-ATP + H2O = 1-(5-phospho-beta-D-ribosyl)-5'-AMP + diphosphate + H(+) [RHEA:22828]
Step 3 of 9: phosphoribosyl-AMP cyclohydrolase (EC 3.5.4.19); phosphoribosyl-ATP diphosphatase (EC 3.6.1.31). Genes: hisI (GE115_01385, A0A6I2F955)
  1-(5-phospho-beta-D-ribosyl)-5'-AMP + H2O = 1-(5-phospho-beta-D-ribosyl)-5-[(5-phospho-beta-D-ribosylamino)methylideneamino]imidazole-4-carboxamide [RHEA:20049]
  1-(5-phospho-beta-D-ribosyl)-ATP + H2O = 1-(5-phospho-beta-D-ribosyl)-5'-AMP + diphosphate + H(+) [RHEA:22828]
Step 4 of 9: 1-(5-phosphoribosyl)-5-[(5-phosphoribosylamino)methylideneamino]imidazole-4-carboxamide isomerase (EC 5.3.1.16). Genes: priA (GE115_17270, A0A6I2F9Q3)
  1-(5-phospho-beta-D-ribosyl)-5-[(5-phospho-beta-D-ribosylamino)methylideneamino]imidazole-4-carboxamide = 5-[(5-phospho-1-deoxy-D-ribulos-1-ylimino)methylamino]-1-(5-phospho-beta-D-ribosyl)imidazole-4-carboxamide [RHEA:15469]
Step 5 of 9: imidazole glycerol-phosphate synthase (EC 4.3.2.10). Genes: hisF (GE115_01390, A0A6I2F291)
  5-[(5-phospho-1-deoxy-D-ribulos-1-ylimino)methylamino]-1-(5-phospho-beta-D-ribosyl)imidazole-4-carboxamide + L-glutamine = D-erythro-1-(imidazol-4-yl)glycerol 3-phosphate + 5-amino-1-(5-phospho-beta-D-ribosyl)imidazole-4-carboxamide + L-glutamate + H(+) [RHEA:24793]
Step 5 of 9: imidazole glycerol-phosphate synthase (EC 4.3.2.10); glutaminase (EC 3.5.1.2). Genes: hisH (GE115_17275, A0A6I2FI29)
  5-[(5-phospho-1-deoxy-D-ribulos-1-ylimino)methylamino]-1-(5-phospho-beta-D-ribosyl)imidazole-4-carboxamide + L-glutamine = D-erythro-1-(imidazol-4-yl)glycerol 3-phosphate + 5-amino-1-(5-phospho-beta-D-ribosyl)imidazole-4-carboxamide + L-glutamate + H(+) [RHEA:24793]
  L-glutamine + H2O = L-glutamate + NH4(+) [RHEA:15889]
Step 6 of 9: imidazoleglycerol-phosphate dehydratase (EC 4.2.1.19). Genes: hisB (GE115_17280, A0A6I2FBW5)
  D-erythro-1-(imidazol-4-yl)glycerol 3-phosphate = 3-(imidazol-4-yl)-2-oxopropyl phosphate + H2O [RHEA:11040]
Step 7 of 9: histidinol-phosphate transaminase (EC 2.6.1.9). Genes: hisC (GE115_17285, A0A6I2F7Z4)
  L-histidinol phosphate + 2-oxoglutarate = 3-(imidazol-4-yl)-2-oxopropyl phosphate + L-glutamate [RHEA:23744]
Step 8 of 9: histidinol-phosphatase (EC 3.1.3.15). Genes: hisN (GE115_03015, A0A6I2F904)
  L-histidinol phosphate + H2O = L-histidinol + phosphate [RHEA:14465]
Step 9 of 9: histidinol dehydrogenase (EC 1.1.1.23). Genes: hisD (GE115_16880, A0A6I2FBL2)
  L-histidinol + 2 NAD(+) + H2O = L-histidine + 2 NADH + 3 H(+) [RHEA:20641]
